EMBL GEMs Nitrosomonas eutropha C91: Valine, leucine, and isoleucine metabolism
Organism: Nitrosomonas eutropha C91
15 reactions and 10 genes.
The model file names no subsystems; reactions are grouped by the subsystem or pathway that their identifiers have in BiGG, VMH, KEGG or MetaCyc, so a group may be only a fragment of its pathway.

- H+ + 2 Pyruvate -> (S)-2-Acetolactate + CO2 in the cytosol. Acetolactate synthase (EC 2.2.1.6), encoded by WP_011634332.1 and WP_011634333.1.
- (R)-2,3-Dihydroxy-3-methylbutanoate + Nicotinamide adenine dinucleotide phosphate <-> (S)-2-Acetolactate + H+ + Nicotinamide adenine dinucleotide phosphate - reduced in the cytosol. Ketol-acid reductoisomerase (2,3-dihydroxy-3-methylbutanoate) (EC 1.1.1.86), encoded by WP_011634331.1.
- (R)-2,3-Dihydroxy-3-methylbutanoate -> 3-Methyl-2-oxobutanoate + H2O in the cytosol. Dihydroxy-acid dehydratase (2,3-dihydroxy-3-methylbutanoate) (EC 4.2.1.9), encoded by WP_011635247.1.
- 3-Methyl-2-oxobutanoate + Acetyl-CoA + H2O -> 3-Carboxy-3-hydroxy-4-methylpentanoate + Coenzyme A + H+ in the cytosol. 2-isopropylmalate synthase (EC 2.3.3.13), encoded by WP_011634316.1.
- 2-Isopropylmaleate + H2O <-> 3-Carboxy-3-hydroxy-4-methylpentanoate in the cytosol. 2-isopropylmalate hydratase (EC 4.2.1.33), encoded by WP_011634219.1 or (WP_011634219.1 and WP_011634221.1).
- 2-Oxoglutarate + L-Valine <-> 3-Methyl-2-oxobutanoate + L-Glutamate in the cytosol. Valine transaminase (EC 2.6.1.6), encoded by WP_011635025.1.
- 2-Oxoglutarate + L-Isoleucine <-> (S)-3-Methyl-2-oxopentanoate + L-Glutamate in the cytosol. Isoleucine transaminase (EC 2.6.1.42), encoded by WP_011635025.1.
- 4-Methyl-2-oxopentanoate + L-Glutamate -> 2-Oxoglutarate + L-Leucine in the cytosol. Leucine transaminase (irreversible) (EC 2.6.1.67), encoded by WP_011635025.1.
- 3-Carboxy-2-hydroxy-4-methylpentanoate + Nicotinamide adenine dinucleotide -> 3-Carboxy-4-methyl-2-oxopentanoate + H+ + Nicotinamide adenine dinucleotide - reduced in the cytosol. 3-isopropylmalate dehydrogenase (EC 1.1.1.85), encoded by WP_011634222.1.
- 3-Carboxy-4-methyl-2-oxopentanoate + H+ -> 4-Methyl-2-oxopentanoate + CO2 in the cytosol. 2-Oxo-4-methyl-3-carboxypentanoate decarboxylation (EC 1.1.1.85), spontaneous (no gene).
- 3-Carboxy-2-hydroxy-4-methylpentanoate <-> 2-Isopropylmaleate + H2O in the cytosol. 3-isopropylmalate dehydratase (EC 4.2.1.33), encoded by WP_011634219.1 or (WP_011634219.1 and WP_011634221.1).
- L-Threonine -> 2-Oxobutanoate + Ammonium in the cytosol. L-threonine deaminase (EC 4.3.1.19), encoded by WP_011634235.1.
- 2-Oxobutanoate + H+ + Pyruvate -> (S)-2-Aceto-2-hydroxybutanoate + CO2 in the cytosol. 2-aceto-2-hydroxybutanoate synthase (EC 2.2.1.6), encoded by WP_011634332.1 and WP_011634333.1.
- (S)-2-Aceto-2-hydroxybutanoate + H+ + Nicotinamide adenine dinucleotide phosphate - reduced <-> (R)-2,3-Dihydroxy-3-methylpentanoate + Nicotinamide adenine dinucleotide phosphate in the cytosol. Ketol-acid reductoisomerase (2-Acetolactate) (EC 1.1.1.86), encoded by WP_011634331.1.
- (R)-2,3-Dihydroxy-3-methylpentanoate -> (S)-3-Methyl-2-oxopentanoate + H2O in the cytosol. Dihydroxy-acid dehydratase (2,3-dihydroxy-3-methylpentanoate) (EC 4.2.1.9), encoded by WP_011635247.1.

Genes: WP_011634332.1, WP_011634333.1, WP_011635247.1, WP_011635025.1, WP_011634222.1, WP_011634219.1, WP_011634221.1, WP_011634316.1, WP_011634331.1, WP_011634235.1